# RNA processing > RNA modification > acetylation

Organism: Allium sativum
Source: MapMan bin assignment (PLAZA 5.0)

RNA processing > RNA modification > acetylation > tRNA/rRNA cytidine acetyltransferase (5):
Asa2G07366, Asa3G01383, Asa3G02152, Asa4G05947, Asa7G02491

RNA processing > RNA modification > acetylation > adaptor protein (1):
- Asa4G03732

Identifier: 16.5.9
Parent bin: RNA processing > RNA modification
Child terms with annotated genes: RNA processing > RNA modification > acetylation > tRNA/rRNA cytidine acetyltransferase (5); RNA processing > RNA modification > acetylation > adaptor protein (1)
